Polyketide sugar unit biosynthesis in Bacteroides dorei (metagenomic species pangenome msp_0035)
Subsystem of Gut microbiome atlas model msp_0035, a genome-scale metabolic model of Bacteroides dorei (metagenomic species pangenome msp_0035). It holds 6 reactions.
The model file names no subsystems; reactions are grouped by the subsystem or pathway that their identifiers have in BiGG, VMH, KEGG or MetaCyc, so a group may be only a fragment of its pathway.

1. dTDP-4-amino-4,6-dideoxy-D-glucose:2-oxoglutarate aminotransferase, EC 2.6.1.33
   2-Oxoglutarate + dTDP-4-amino-4,6-dideoxy-D-glucose → L-Glutamate + dTDP-4-oxo-6-deoxy-D-glucose  (cytosol)

2. rxn03807, EC 4.2.1.-, 4.2.1.159
   dTDP-4-oxo-6-deoxy-D-glucose → H2O + dTDP-3,4-dioxo-2,6-dideoxy-D-glucose  (cytosol)

3. dTDP-4-oxo-2,6-dideoxy-D-glucose:NADP+ 3-oxidoreductase, EC 1.1.1.-
   NADPH + H+ + dTDP-3,4-dioxo-2,6-dideoxy-D-glucose ⇌ NADP + dTDP-4-oxo-2,6-dideoxy-D-glucose  (cytosol)

4. rxn04290, EC 4.2.1.-
   dTDP-4-oxo-6-deoxy-D-glucose → H2O + H+ + dTDP 1-ester with (6R)-5,6-dihydro-4-hydroxy-6-methyl-5-oxo-2H-pyran  (cytosol)

5. rxn04285, EC 2.6.1.89
   2-Oxoglutarate + dTDP-3-amino-3,6-dideoxy-D-glucose → L-Glutamate + dTDP-3-oxo-6-deoxy-D-glucose  (cytosol)

6. rxn04288, EC 2.6.1.-
   2-Oxoglutarate + dTDP-3-amino-3,4,6-trideoxy-D-glucose → L-Glutamate + dTDP-3-oxo-4,6-dideoxy-D-glucose  (cytosol)